# Predicted complex GAS2L2-MAPRE1-MAPRE2-MAPRE3 and others
Organism: Homo sapiens
Complex Portal accession: CPX-16143

Components:
- MAPRE2 (Microtubule-associated protein RP/EB family member 2, UniProt Q15555)
- MAPRE1 (Microtubule-associated protein RP/EB family member 1, UniProt Q15691)
- RNF175 (RING finger protein 175, UniProt Q8N4F7)
- GAS2L2 (GAS2-like protein 2, UniProt Q8NHY3)
- MAPRE3 (Microtubule-associated protein RP/EB family member 3, UniProt Q9UPY8)

hu.MAP: huMAP3_12964.1
Evidence: machine learning method evidence used in automatic assertion (ECO:0008004)